Pentose phosphate pathway in Escherichia coli O139:H28 str. E24377A

Class: Carbohydrate degradation. Proteins placed by automatic annotation (unreviewed entries).

Sub-pathway: D-glyceraldehyde 3-phosphate and beta-D-fructose 6-phosphate from D-ribose 5-phosphate and D-xylulose 5-phosphate (non-oxidative stage)
Step 2 of 3: transaldolase (EC 2.2.1.2). Genes: tal2 (EcE24377A_0008, A7ZH98), tal1 (EcE24377A_2742, A7ZPQ6)
  D-sedoheptulose 7-phosphate + D-glyceraldehyde 3-phosphate = D-erythrose 4-phosphate + beta-D-fructose 6-phosphate [RHEA:17053]

Sub-pathway: D-ribulose 5-phosphate from D-glucose 6-phosphate (oxidative stage)
Step 1 of 3: glucose-6-phosphate dehydrogenase (NADP(+)) (EC 1.1.1.49); glucose-6-phosphate dehydrogenase [NAD(P)(+)] (EC 1.1.1.363). Genes: zwf (EcE24377A_2082, A7ZMX6)
  D-glucose 6-phosphate + NADP(+) = 6-phospho-D-glucono-1,5-lactone + NADPH + H(+) [RHEA:15841]
Step 3 of 3: phosphogluconate dehydrogenase (NADP(+)-dependent, decarboxylating) (EC 1.1.1.44). Genes: gnd (EcE24377A_2320, A7ZNK1)
  6-phospho-D-gluconate + NADP(+) = D-ribulose 5-phosphate + CO2 + NADPH [RHEA:10116]
